One subsystem of EMBL GEMs Enterovibrio coralii CAIM 912, a genome-scale metabolic model of Enterovibrio coralii CAIM 912: 14 reactions and 1 gene.
The model file names no subsystems; reactions are grouped by the subsystem or pathway that their identifiers have in BiGG, VMH, KEGG or MetaCyc, so a group may be only a fragment of its pathway.

reaction | equation | compartment | EC | gene rule | PMID
DPHAPC100 | CoA + C10:0-Medium-chain length Polyhydroxyalkanoate. -> (R)-Hydroxydecanoyl-CoA + Medium-chain length Polyhydroxyalkanoate growing. | cytosol | - | - | -
PHAPC100 | (R)-Hydroxydecanoyl-CoA + Medium-chain length Polyhydroxyalkanoate growing. -> CoA + C10:0-Medium-chain length Polyhydroxyalkanoate. | cytosol | - | WP_067418115.1 | -
PHAPC120 | (R)-3-Hydroxydodecanoyl-CoA + Medium-chain length Polyhydroxyalkanoate growing. -> CoA + C12:0-Medium-chain length Polyhydroxyalkanoate. | cytosol | - | WP_067418115.1 | -
DPHAPC120 | CoA + C12:0-Medium-chain length Polyhydroxyalkanoate. -> (R)-3-Hydroxydodecanoyl-CoA + Medium-chain length Polyhydroxyalkanoate growing. | cytosol | - | - | -
PHAPC121 | (R)-Hydroxydodecanoyl-5-en-CoA + Medium-chain length Polyhydroxyalkanoate growing. -> CoA + C12:1-Medium-chain length Polyhydroxyalkanoate. | cytosol | - | WP_067418115.1 | -
DPHAPC121 | CoA + C12:1-Medium-chain length Polyhydroxyalkanoate. -> (R)-Hydroxydodecanoyl-5-en-CoA + Medium-chain length Polyhydroxyalkanoate growing. | cytosol | - | - | -
PHAPC140 | (R)-3-hydroxytetradecanoyl-coa + Medium-chain length Polyhydroxyalkanoate growing. -> CoA + C14:0-Medium-chain length Polyhydroxyalkanoate. | cytosol | - | WP_067418115.1 | -
DPHAPC140 | CoA + C14:0-Medium-chain length Polyhydroxyalkanoate. -> (R)-3-hydroxytetradecanoyl-coa + Medium-chain length Polyhydroxyalkanoate growing. | cytosol | - | - | -
PHAPC141 | (R)-3-hydroxy-cis-myristol-7-eoyl-CoA + Medium-chain length Polyhydroxyalkanoate growing. -> CoA + C14:1-Medium-chain length Polyhydroxyalkanoate. | cytosol | - | WP_067418115.1 | -
DPHAPC141 | CoA + C14:1-Medium-chain length Polyhydroxyalkanoate. -> (R)-3-hydroxy-cis-myristol-7-eoyl-CoA + Medium-chain length Polyhydroxyalkanoate growing. | cytosol | - | - | -
PHAPC60 | (R)-Hydroxyhexanoyl-CoA + Medium-chain length Polyhydroxyalkanoate growing. -> CoA + C6:0-Medium-chain length Polyhydroxyalkanoate | cytosol | - | WP_067418115.1 | -
DPHAPC60 | CoA + C6:0-Medium-chain length Polyhydroxyalkanoate -> (R)-Hydroxyhexanoyl-CoA + Medium-chain length Polyhydroxyalkanoate growing. | cytosol | - | - | -
PHAPC80 | (R)-Hydroxyoctanoyl-CoA + Medium-chain length Polyhydroxyalkanoate growing. -> CoA + C8:0-Medium-chain length Polyhydroxyalkanoate. | cytosol | - | WP_067418115.1 | -
DPHAPC80 | CoA + C8:0-Medium-chain length Polyhydroxyalkanoate. -> (R)-Hydroxyoctanoyl-CoA + Medium-chain length Polyhydroxyalkanoate growing. | cytosol | - | - | -

Subsystem: PHAs Metabolism